RNA processing > RNA surveillance > exosome complex > EXO9 core complex > component RRP45
Oryza brachyantha, MapMan bin assignment (PLAZA 5.0)

Identifier: 16.4.1.1.5
Parent bin: RNA processing > RNA surveillance > exosome complex > EXO9 core complex

Genes assigned to this bin (1):
- LOC102712419 (exosome complex component RRP45A-like)
